One subsystem of EMBL GEMs Rhodoferax ferrireducens T118 DSM 15236, a genome-scale metabolic model of Rhodoferax ferrireducens T118 DSM 15236: 12 reactions and 19 genes.
The model file names no subsystems; reactions are grouped by the subsystem or pathway that their identifiers have in BiGG, VMH, KEGG or MetaCyc, so a group may be only a fragment of its pathway.

1. Oxoglutarate dehydrogenase (dihydrolipoamide S-succinyltransferase), EC 2.3.1.61
   CoA + S Succinyldihydrolipoamide -> Succinyl-CoA + Dihydrolipoamide  (cytosol)
   Genes: WP_011464606.1

2. Succinyl-CoA synthetase (ADP-forming), EC 6.2.1.5
   ATP + CoA + Succinate <-> ADP + Phosphate + Succinyl-CoA  (cytosol)
   Genes: WP_011466205.1 and WP_011466206.1

3. Fumarase, EC 4.2.1.2
   Fumarate + H2O <-> L-Malate  (cytosol)
   Genes: WP_011464650.1 or WP_041790702.1

4. Malate dehydrogenase, EC 1.1.1.37
   L-Malate + NAD+ <-> H+ + NADH + Oxaloacetate  (cytosol)
   Genes: WP_011464100.1

5. Citrate synthase, EC 2.3.3.3
   Acetyl-CoA + H2O + Oxaloacetate -> Citrate + CoA + H+  (cytosol)
   Genes: WP_011464093.1

6. Aconitase, EC 4.2.1.3
   Citrate <-> Isocitrate  (cytosol)
   Genes: WP_011464103.1 or WP_011464651.1

7. Aconitase (half-reaction B, Isocitrate hydro-lyase), EC 4.2.1.3
   Cis-Aconitate + H2O <-> Isocitrate  (cytosol)
   Genes: WP_011464103.1 or WP_011464651.1

8. Isocitrate dehydrogenase (NADP), EC 1.1.1.42
   Isocitrate + NADP+ <-> 2-Oxoglutarate + CO2 + NADPH  (cytosol)
   Genes: WP_011465039.1

9. 2-Oxogluterate dehydrogenase, EC 2.3.1.61
   2-Oxoglutarate + CoA + NAD+ -> CO2 + NADH + Succinyl-CoA  (cytosol)
   Genes: (WP_011464506.1 and WP_011464606.1 and WP_011464607.1) or (WP_011464605.1 and WP_011464606.1 and WP_011464607.1)

10. Aconitase (half-reaction A, Citrate hydro-lyase), EC 4.2.1.3
   Citrate <-> Cis-Aconitate + H2O  (cytosol)
   Genes: WP_011464103.1 or WP_011464651.1

11. Citrate lyase, EC 4.1.3.6
   Citrate -> Acetate + Oxaloacetate  (cytosol)
   Genes: WP_011465755.1 or (WP_011464692.1 and WP_011464693.1 and WP_011464694.1 and WP_084795501.1)

12. Succinate dehydrogenase, EC 1.3.5.1
   FADH2 + Fumarate -> FAD + Succinate  (cytosol)
   Genes: WP_011464185.1

Subsystem: Citric Acid Cycle